# Various types of N-glycan biosynthesis - Macaca mulatta (rhesus monkey)
KEGG pathway mcc00513
Organism: Macaca mulatta (rhesus monkey) (Eukaryotes > Animals > Mammals > Primates)
Projected from a reference pathway through KEGG orthologs, so not all of it need apply to this organism.
Class: Metabolism > Glycan biosynthesis and metabolism

[Reactions]
  (Glc)3 (GlcNAc)2 (Man)9 (PP-Dol)1 + Protein asparagine => Dolichyl diphosphate + (Glc)3 (GlcNAc)2 (Man)9 (Asn)1. Protein asparagine + G00008 <=> Dolichyl diphosphate + G00009 (R05976, EC 2.4.99.18). Catalysed by dolichyl-diphosphooligosaccharide---protein glycosyltransferase: STT3B (703434), STT3A (717056); dolichyl-diphosphooligosaccharide---protein glycosyltransferase subunit 1 (ribophorin I): RPN1 (705437); dolichyl-diphosphooligosaccharide---protein glycosyltransferase subunit 2 (ribophorin II): RPN2 (708971); dolichyl-diphosphooligosaccharide---protein glycosyltransferase subunit DAD1/OST2: DAD1 (711840); dolichyl-diphosphooligosaccharide---protein glycosyltransferase subunit DDOST/WBP1: DDOST (706148); dolichyl-diphosphooligosaccharide---protein glycosyltransferase subunit MAGT1/TUSC3: TUSC3 (701123), MAGT1 (710098); oligosaccharyltransferase complex subunit OSTC: OSTC (697283); transmembrane protein 258: TMEM258 (100689487); dolichyl-diphosphooligosaccharide--protein glycosyltransferase subunit KCP2: KRTCAP2 (717524).
  (GlcNAc)2 (Man)9 (Asn)1 => (GlcNAc)2 (Man)8 (Asn)1. H2O + G00011 <=> D-Mannose + G10694 (R06722, EC 3.2.1.209). Catalysed by endoplasmic reticulum Man9GlcNAc2 1,2-alpha-mannosidase: MAN1B1 (706918).
  (GlcNAc)2 (Man)8 (Asn)1 => (GlcNAc)2 (Man)5 (Asn)1. G10694 + 3 H2O <=> G00012 + 3 D-Mannose (R12479, EC 3.2.1.113). Catalysed by mannosyl-oligosaccharide alpha-1,2-mannosidase: MAN1A2 (711548), MAN1A1 (714609), MAN1C1 (719686).
  (GlcNAc)2 (Man)5 (Asn)1 => (GlcNAc)3 (Man)5 (Asn)1. UDP-N-acetyl-D-glucosamine + G00012 <=> UDP + G00013 (R05983, EC 2.4.1.101). Catalysed by alpha-1,3-mannosyl-glycoprotein beta-1,2-N-acetylglucosaminyltransferase: MGAT1 (707375).
  (GlcNAc)3 (Man)5 (Asn)1 => (GlcNAc)3 (Man)3 (Asn)1. G00013 + 2 H2O <=> G00014 + 2 alpha-D-Mannose (R05984, EC 3.2.1.114). Catalysed by alpha-mannosidase II: MAN2A1 (705480), MAN2A2 (715720).
  (GlcNAc)3 (Man)3 (Asn)1 => (GlcNAc)4 (Man)3 (Asn)1. UDP-N-acetyl-D-glucosamine + G00014 <=> UDP + G00015 (R05985, EC 2.4.1.143). Catalysed by alpha-1,6-mannosyl-glycoprotein beta-1,2-N-acetylglucosaminyltransferase: MGAT2 (706426).
  (GlcNAc)4 (Man)3 (Asn)1 => Core fucose. GDP-L-fucose + G00015 <=> GDP + Core fucose (R05988, EC 2.4.1.68). Catalysed by glycoprotein 6-alpha-L-fucosyltransferase: FUT8 (708839).
  Core fucose => (Gal)2 (GlcNAc)4 (LFuc)1 (Man)3 (Asn)1. 2 UDP-D-galactose + Core fucose <=> 2 UDP + G00017 (R05989, EC 2.4.1.38). Catalysed by beta-1,4-galactosyltransferase 1: B4GALT1 (703541); beta-1,4-galactosyltransferase 2: B4GALT2 (704038); beta-1,4-galactosyltransferase 3: B4GALT3 (719920).
  (GlcNAc)3 (Man)3 (Asn)1 => (GlcNAc)3 (LFuc)1 (Man)3 (Asn)1. GDP-L-fucose + G00014 <=> GDP + G10770 (R09319, EC 2.4.1.68). Catalysed by glycoprotein 6-alpha-L-fucosyltransferase: FUT8.
  (Gal)1 (GlcNAc)3 (LFuc)1 (Man)3 (Asn)1 => (Gal)1 (GlcNAc)2 (LFuc)1 (Man)3 (Asn)1. G13057 + H2O <=> N-Acetyl-D-glucosamine + G13058 (R09323, EC 3.2.1.52). Catalysed by hexosaminidase: HEXD (716128).
  UDP-N-acetyl-D-glucosamine + N-Acetyl-D-glucosaminyldiphosphodolichol <=> UDP + N,N'-Chitobiosyldiphosphodolichol (R05970, EC 2.4.1.141). Catalysed by beta-1,4-N-acetylglucosaminyltransferase: ALG13 (706590); beta-1,4-N-acetylglucosaminyltransferase: ALG14 (709630).
  GDP-D-mannose + N,N'-Chitobiosyldiphosphodolichol <=> GDP + G00003 (R05972, EC 2.4.1.142). Catalysed by beta-1,4-mannosyltransferase: ALG1 (710713).
  GDP-D-mannose + G00003 <=> GDP + G00004 (R05973, EC 2.4.1.132). Catalysed by alpha-1,3/alpha-1,6-mannosyltransferase: ALG2 (714850).
  UDP-N-acetyl-D-glucosamine + G00015 <=> UDP + G00020 (R05987, EC 2.4.1.145). Catalysed by alpha-1,3-mannosylglycoprotein beta-1,4-N-acetylglucosaminyltransferase A/B: MGAT4D (701630), MGAT4B (705006), MGAT4A (708094).
  G00005 + GDP-D-mannose <=> G10526 + GDP (R06127, EC 2.4.1.131). Catalysed by alpha-1,2-mannosyltransferase: ALG11 (100498659).
  G10526 + GDP-D-mannose <=> G00006 + GDP (R06128, EC 2.4.1.131). Catalysed by alpha-1,2-mannosyltransferase: ALG11.
  GDP-D-mannose + G00004 <=> GDP + G00005 (R06238, EC 2.4.1.257). Catalysed by alpha-1,3/alpha-1,6-mannosyltransferase: ALG2.
  Dolichyl phosphate D-mannose + G00006 <=> Dolichyl phosphate + G10595 (R06258, EC 2.4.1.258). Catalysed by alpha-1,3-mannosyltransferase: ALG3 (703087).
  Dolichyl phosphate D-mannose + G10596 <=> Dolichyl phosphate + G10597 (R06260, EC 2.4.1.260). Catalysed by alpha-1,6-mannosyltransferase: ALG12 (715172).
  Dolichyl phosphate D-mannose + G10597 <=> Dolichyl phosphate + G00007 (R06261, EC 2.4.1.261). Catalysed by alpha-1,2-mannosyltransferase: ALG9 (710567).

[Interactions and regulation (reference wiring, genes placed by orthology)]
  MAN1B1 is linked to MAN1A2/MAN1A1/MAN1C1 (relation type not given).
  MAN1A2/MAN1A1/MAN1C1 is linked to MGAT1 (relation type not given).
  MGAT1 is linked to MAN2A1/MAN2A2 (relation type not given).
  MAN2A1/MAN2A2 is linked to MGAT2 (relation type not given).

[Other genes on the map]
  CHST8 (106992411): carbohydrate sulfotransferase 8 [K09672; EC 2.8.2.-]
  B4GALNT4 (114669831): N-acetyl-beta-glucosaminyl-glycoprotein 4-beta-N-acetylgalactosaminyltransferase 1 isoform X1 [K09657; EC 2.4.1.244]
  HEXA (698251): beta-hexosaminidase subunit alpha precursor [K12373; EC 3.2.1.52]
  MGAT4C (700450): alpha-1,3-mannosyl-glycoprotein 4-beta-N-acetylglucosaminyltransferase C isoform X1 [K13748; EC 2.4.1.201, 2.4.1.145]
  ST3GAL3 (703599): CMP-N-acetylneuraminate-beta-1,4-galactoside alpha-2,3-sialyltransferase isoform X1 [K00781; EC 2.4.3.6]
  CHST9 (703877): carbohydrate sulfotransferase 9 [K09673; EC 2.8.2.-]
  HEXB (704464): beta-hexosaminidase subunit beta [K12373; EC 3.2.1.52]
  MGAT4F (705617): alpha-1,3-mannosyl-glycoprotein 4-beta-N-acetylglucosaminyltransferase C-like [K13748; EC 2.4.1.201, 2.4.1.145]
  B4GALNT3 (706259): beta-1,4-N-acetylgalactosaminyltransferase 3 isoform X2 [K09656; EC 2.4.1.244]
  720768: LOW QUALITY PROTEIN: N-acetyl-beta-glucosaminyl-glycoprotein 4-beta-N-acetylgalactosaminyltransferase 1 [K09657; EC 2.4.1.244]

[Compounds on the reference map, across all species]
(GlcNAc)2 (Man)9 (Asn)1; (GlcNAc)2 (Man)5 (Asn)1; (GlcNAc)3 (Man)5 (Asn)1; (GlcNAc)3 (Man)3 (Asn)1; (GlcNAc)4 (Man)3 (Asn)1; Core fucose; (Gal)2 (GlcNAc)4 (LFuc)1 (Man)3 (Asn)1; (GlcNAc)4 (Man)3 (Xyl)1 (Asn)1; (GlcNAc)2 (Man)9 (Asn)1; (GlcNAc)3 (LFuc)2 (Man)3; (GlcNAc)2 (LFuc)1 (Man)3 (Xyl)1 (Asn)1; (GlcNAc)2 (Man)8 (Asn)1; (Gal)2 (GlcNAc)4 (LFuc)1 (Man)3 (Neu5Ac)2 (Asn)1; (GlcNAc)3 (LFuc)1 (Man)3 (Asn)1; (GlcNAc)2 (Man)10 (Asn)1; (GlcNAc)2 (LFuc)2 (Man)3 (Asn)1; (GalNAc)2 (GlcNAc)4 (LFuc)1 (Man)3 (Asn)1; (GlcNAc)2 (Man)13 (Asn)1; (GalNAc)2 (GlcNAc)4 (LFuc)1 (Man)3 (S)2 (Asn)1; (Gal)2 (GlcNAc)4 (LFuc)3 (Man)3 (Xyl)1 (Asn)1; (GlcNAc)2 (Man)15 (Asn)1; (GlcNAc)2 (Man)15 (Asn)1; (GlcNAc)2 (Man)19 (Asn)1; (GlcNAc)2 (Man)23 (Asn)1; (GlcNAc)2 (Man)24 (P)1 (Asn)1; (GlcNAc)2 (Man)31 (P)1 (Asn)1; (Gal)2 (GlcNAc)4 (LFuc)1 (Man)3 (Xyl)1 (Asn)1; (GlcNAc)4 (LFuc)1 (Man)3 (Xyl)1 (Asn)1; (Gal)1 (GlcNAc)3 (LFuc)1 (Man)3 (Asn)1; (Gal)1 (GlcNAc)2 (LFuc)1 (Man)3 (Asn)1; (Gal)1 (GlcNAc)2 (LFuc)2 (Man)3 (Asn)1

[Modules complete in this genome]
  N-glycosylation by oligosaccharyltransferase (M00072)

[Related pathways]
  N-Glycan biosynthesis

[References]
  Munro S. What can yeast tell us about N-linked glycosylation in the Golgi apparatus? FEBS Lett 498:223-7 (2001) doi:10.1016/S0014-5793(01)02488-7
  Dean N. Asparagine-linked glycosylation in the yeast Golgi. Biochim Biophys Acta 1426:309-22 (1999) PMID:9878803
  Herscovics A. Processing glycosidases of Saccharomyces cerevisiae. Biochim Biophys Acta 1426:275-85 (1999) PMID:9878780
  Wang XH et al. MNN6, a member of the KRE2/MNT1 family, is the gene for mannosylphosphate transfer in Saccharomyces cerevisiae. J Biol Chem 272:18117-24 (1997) PMID:9218445
  Rayner JC and Munro S. Identification of the MNN2 and MNN5 mannosyltransferases required for forming and extending the mannose branches of the outer chain mannans of Saccharomyces cerevisiae. J Biol Chem 273:26836-43 (1998) PMID:9756928
  Jungmann J et al. The Saccharomyces cerevisiae protein Mnn10p/Bed1p is a subunit of a Golgi mannosyltransferase complex. J Biol Chem 274:6579-85 (1999) doi:10.1074/jbc.274.10.6579
  Nakanishi-Shindo Y et al. Structure of the N-linked oligosaccharides that show the complete loss of alpha-1,6-polymannose outer chain from och1, och1 mnn1, and och1 mnn1 alg3 mutants of Saccharomyces cerevisiae. J Biol Chem 268:26338-45 (1993) PMID:8253757
  Gomord V et al. Plant-specific glycosylation patterns in the context of therapeutic protein production. Plant Biotechnol J 8:564-87 (2010) doi:10.1111/j.1467-7652.2009.00497.x
